# Proteasome - Natronorubrum daqingense
KEGG pathway hda03050
Organism: Natronorubrum daqingense (Prokaryotes > Archaea > Methanobacteriota > Natronorubrum)
Derived from the reference map by orthology, which does not show that the pathway is active here.
Class: Genetic Information Processing > Folding, sorting and degradation

Genes
* BB347_03665: peptidase [K03420]
* BB347_16360: peptidase [K03420]
* BB347_04495: proteasome endopeptidase complex, archaeal, alpha subunit [K03432; EC 3.4.25.1]
* BB347_03935: proteasome endopeptidase complex, archaeal, beta subunit [K03433; EC 3.4.25.1]
